D-xylose degradation in Trichoderma asperellum CBS 433.97

Class: Carbohydrate metabolism. Proteins placed by automatic annotation (unreviewed entries).

Other members. Genes: M441DRAFT_30111 (A0A2T3YYY5)
